Methionine biosynthesis in Hahella chejuensis KCTC 2396

Genome GCF_000012985.1 (Gammaproteobacteria); 8 of 10 orthologous groups present.

- ThrA, Homoserine dehydrogenase (COG0460; EC 1.1.1.3): HCH_RS08060 (WP_011395695.1, 431 aa)
  (1) L-homoserine + NAD(+) = L-aspartate 4-semialdehyde + NADH + H(+). (2) L-homoserine + NADP(+) = L-aspartate 4-semialdehyde + NADPH + H(+)
- MetC, Cystathionine gamma-synthase (COG0626; EC 2.5.1.48): HCH_RS11080 (WP_011396319.1, 407 aa)
  O-succinyl-L-homoserine + L-cysteine = L,L-cystathionine + succinate + H(+)
- MET2, Homoserine O-acetyltransferase (COG2021; EC 2.3.1.31): HCH_RS28680 (WP_011400058.1, 385 aa)
  L-homoserine + acetyl-CoA = O-acetyl-L-homoserine + CoA
- MET17, O-acetylhomoserine sulfhydrylase (COG2873; EC 2.5.1.49): HCH_RS19685 (WP_011398179.1, 424 aa)
  O-acetyl-L-homoserine + methanethiol = L-methionine + acetate + H(+)
- MetE, Methionine synthase II (cobalamin-independent) (COG0620; EC 2.1.1.14): HCH_RS05270 (WP_011395125.1, 761 aa)
  5-methyltetrahydropteroyltri-L-glutamate + L-homocysteine = tetrahydropteroyltri-L-glutamate + L-methionine
- MetH1, Methionine synthase I (cobalamin-dependent), methyltransferase domain (COG0646; EC 2.1.1.13): HCH_RS11505 (WP_011396412.1, 1235 aa)
  (6S)-5-methyl-5,6,7,8-tetrahydrofolate + L-homocysteine = (6S)-5,6,7,8-tetrahydrofolate + L-methionine
- MetH2, Methionine synthase I, cobalamin-binding domain (COG1410; EC 2.1.1.13): HCH_RS11505 (WP_011396412.1, 1235 aa)
  (6S)-5-methyl-5,6,7,8-tetrahydrofolate + L-homocysteine = (6S)-5,6,7,8-tetrahydrofolate + L-methionine
- MetK, S-adenosylmethionine synthetase (COG0192; EC 2.5.1.6): HCH_RS06925 (WP_011395464.1, 386 aa)
  L-methionine + ATP + H2O = S-adenosyl-L-methionine + phosphate + diphosphate
Not found in this genome: MetA (COG1897), MetK2 (COG1812)
